# Lpl
Organism: Mus musculus (translated from human by orthology)
Evidence: text mining, prediction, high-throughput screens or automatic expansion of pathway diagrams; not curated as such by hand
Identifier: P11152
Protein name: Lipoprotein lipase

Text-mined or predicted regulation:
Nr1h3 (Oxysterols receptor LXR-alpha) induces transcription of Lpl [ExTRI, GEREDB, ReMap, DoRothEA confidence D; PMID 17644777, 17658475, 18948972]
Ahr induces transcription of Lpl [GEREDB; PMID 18827440]
Esr1 (Estrogen receptor) induces transcription of Lpl [ExTRI; PMID 10753956]
Fos (Protein c-Fos) induces transcription of Lpl [ExTRI, PAZAR, DoRothEA confidence D; PMID 11916942]
Ncor2 represses transcription of Lpl [GEREDB; PMID 10098492]
Nfya (Nuclear transcription factor Y subunit alpha) regulates transcription of Lpl [PAZAR, DoRothEA confidence D; PMID 12760745]
Nr1h2 (Oxysterols receptor LXR-beta) induces transcription of Lpl [ExTRI; PMID 11562371]
Nr3c1 (Glucocorticoid receptor) induces transcription of Lpl [GEREDB; PMID 2001346]
Rxra (Retinoic acid receptor RXR-alpha) induces transcription of Lpl [GEREDB; PMID 10098492]
Tbp (TATA-box-binding protein) regulates transcription of Lpl [PAZAR, DoRothEA confidence D; PMID 12760745]
Tbpl2 (TATA box-binding protein-like 2) induces transcription of Lpl [ExTRI; PMID 18974273]
Transcription factors without a cited paper, each regulates transcription of Lpl: Ar [RegNetwork, TRED, DoRothEA confidence D]; Cebpa [ARACNe-GTEx, PAZAR, DoRothEA confidence D]; Ctcf, Foxa1, Gata3, Mitf, Spi1 [PAZAR, DoRothEA confidence D]; Prdm1 [ReMap, DoRothEA confidence D]